CTP biosynthesis via de novo pathway in Cryptococcus floricola

Class: Pyrimidine metabolism. Proteins placed by automatic annotation (unreviewed entries).

Sub-pathway: CTP from UDP
Step 2 of 2: CTP synthase (glutamine hydrolyzing) (EC 6.3.4.2). Genes: B9479_003509 (A0A5D3AZ07)
  UTP + L-glutamine + ATP + H2O = CTP + L-glutamate + ADP + phosphate + 2 H(+) [RHEA:26426]
